Organism: Prosthecochloris marina. Proteins placed by automatic annotation (unreviewed entries).

Sub-pathway: 5-aminolevulinate from L-glutamyl-tRNA(Glu)
Step 1 of 2: glutamyl-tRNA reductase (EC 1.2.1.70). Genes: hemA (CR164_06950, A0A317T5N7)
  (S)-4-amino-5-oxopentanoate + tRNA(Glu) + NADP(+) = L-glutamyl-tRNA(Glu) + NADPH + H(+) [RHEA:12344]
Step 2 of 2: glutamate-1-semialdehyde 2,1-aminomutase (EC 5.4.3.8). Genes: hemL (CR164_03980, A0A317TB56)
  (S)-4-amino-5-oxopentanoate = 5-aminolevulinate [RHEA:14265]

Sub-pathway: coproporphyrinogen-III from 5-aminolevulinate
Step 1 of 4: porphobilinogen synthase (EC 4.2.1.24). Genes: CR164_07000 (A0A317T5P8)
  2 5-aminolevulinate = porphobilinogen + 2 H2O + H(+) [RHEA:24064]
Step 4 of 4: uroporphyrinogen decarboxylase (EC 4.1.1.37). Genes: hemE (CR164_05545, A0A317TA59)
  uroporphyrinogen III + 4 H(+) = coproporphyrinogen III + 4 CO2 [RHEA:19865]

Sub-pathway: protoporphyrinogen-IX from coproporphyrinogen-III (AdoMet route)
Step 1 of 1: coproporphyrinogen dehydrogenase (EC 1.3.98.3). Genes: hemN (CR164_07615, A0A317T627)
  coproporphyrinogen III + 2 S-adenosyl-L-methionine = protoporphyrinogen IX + 2 5'-deoxyadenosine + 2 L-methionine + 2 CO2 [RHEA:15425]

Pathway: protoporphyrin-IX biosynthesis (porphyrin-containing compound metabolism) in Prosthecochloris marina.
